One subsystem of AGORA2 Mobiluncus curtisii ATCC 51333, a genome-scale metabolic model of Mobiluncus curtisii ATCC 51333, version 2.01: 12 reactions and 22 genes.
Reactions are grouped by the subsystem they have in other AGORA2 strains.

reaction | equation | compartment | EC | gene rule | PMID
aldehyde dehydrogenase (aminoacetaldehyde, nad[c]) | Aminoacetaldehyde + H2O + NAD+ <=> Glycine + 2 H+ + NADH | cytoplasm | 1.2.1.3 | HMPREF0388_RS06790 | -
acetate kinase | Acetate + ATP <=> Acetyl phosphate + ADP | cytoplasm | 2.7.2.1 | HMPREF0388_RS07645 or WP_004009955.1 | -
phosphotransacetylase | Acetyl-CoA + phosphate <=> Acetyl phosphate + CoA | cytoplasm | 2.3.1.8 | WP_050781170.1 or HMPREF0388_RS07640 | -
(R)-Acetoin racemase | (R)-Acetoin <=> (S)-Acetoin | cytoplasm | - | HMPREF0388_RS05720 or WP_004006801.1 | -
2-Oxogluterate synthase | CO2 + NADH + Succinyl-CoA => 2-Oxoglutarate + CoA + NAD+ | cytoplasm | 1.2.4.2, 1.8.1.4, 2.3.1.61 | HMPREF0388_RS08425 | -
alcohol dehydrogenase (glycerol) | D-Glyceraldehyde + H+ + NADH <=> Glycerol + NAD+ | cytoplasm | 1.1.1.1 | WP_004008622.1 or HMPREF0388_RS00030 | -
Dihydroxyacetone phosphotransferase | glycerone + Phosphoenolpyruvate => Dihydroxyacetone phosphate + Pyruvate | cytoplasm | 2.7.1.121 | HMPREF0388_RS07445 | -
pyruvate formate lyase | CoA + Pyruvate => Acetyl-CoA + Formate | cytoplasm | 2.3.1.54 | HMPREF0388_RS07975 or HMPREF0388_RS07970 or HMPREF0388_RS07965 | -
Pyruvate-flavodoxin oxidoreductase (EC 1.2.7.-) | Acetyl-CoA + CO2 + Reduced ferredoxin <=> CoA + Oxidized ferredoxin + H+ + Pyruvate | cytoplasm | 1.2.7.1 | HMPREF0388_RS01125 or HMPREF0388_RS01135 or HMPREF0388_RS01130 or WP_004009080.1 | -
Hydroxyacylglutathione Hydrolase | H2O + (R)-S-lactoylglutathionate(1-) => Reduced glutathione + H+ + D-lactate | cytoplasm | 3.1.2.6 | HMPREF0388_RS05895 | -
S lactate acetaldehyde lyase formate forming | L-lactate => Acetaldehyde + Formate | cytoplasm | - | HMPREF0388_RS00440 | -
Pyrophosphate:acetate phosphotransferase | Acetate + Diphosphate => Acetyl phosphate + phosphate | cytoplasm | - | HMPREF0388_RS06685 or WP_004009765.1 | -

Subsystem: Pyruvate metabolism